Protoheme biosynthesis in Streptomyces candidus

Class: Porphyrin-containing compound metabolism. Proteins placed by automatic annotation (unreviewed entries).

Member: coproporphyrinogen III oxidase (coproporphyrin-forming) (EC 1.3.3.15). Genes: HNQ79_000839 (A0A7X0HB29)
  coproporphyrinogen III + 3 O2 = coproporphyrin III + 3 H2O2 [RHEA:43436]
Member: coproporphyrin ferrochelatase (EC 4.99.1.9). Genes: cpfC (HNQ79_000732, A0A7X0HCZ7)
  Fe-coproporphyrin III + 2 H(+) = coproporphyrin III + Fe(2+) [RHEA:49572]
